Quorum sensing - Rubrobacter marinus
KEGG pathway rmar02024
Organism: Rubrobacter marinus (Prokaryotes > Bacteria > Actinomycetota > Rubrobacter)
Projected from a reference pathway through KEGG orthologs, so not all of it need apply to this organism.
Class: Cellular Processes > Cellular community - prokaryotes

Quorum sensing (QS) is a regulatory system that allows bacteria to share information about cell density and adjust gene expression accordingly. All QS bacteria produce and release chemical signal molecules called autoinducers (AIs) that increase in concentration as a function of cell density. The most commonly studied AIs belong to one of the following three categories: acylated homoserine lactones, also referred to as AI-1, used by Gram-negative bacteria; peptide signals, used by Gram-positive bacteria; and AI-2, used by both Gram-negative and Gram-positive bacteria. QS can be divided into at least 4 steps: production of AIs by the bacterial cell; release of AIs, either actively or passively, into the surrounding environment; recognition of AIs by specific receptors; and leading to changes in gene regulation once they exceed a threshold concentration. The processes controlled by QS include virulence, competence, conjugation, antibiotic production, motility, sporulation, and biofilm formation.

Genes:
* trpE (GBA65_05900): anthranilate synthase component I [K01657; EC 4.1.3.27]
* GBA65_06060: aminodeoxychorismate/anthranilate synthase component II [K01658; EC 4.1.3.27]
* GBA65_05905: 3-deoxy-7-phosphoheptulonate synthase [K01626; EC 2.5.1.54]
* GBA65_18055: autoinducer-2 kinase [K11216; EC 2.7.1.189]
* GBA65_15865: ABC transporter substrate-binding protein [K02055]
* GBA65_15875: ABC transporter permease subunit [K02053]
* GBA65_15870: ABC transporter permease subunit [K02054]
* GBA65_15880: ATP-binding cassette domain-containing protein [K02052]
* GBA65_06445: ABC transporter substrate-binding protein [K01999]
* GBA65_06450: branched-chain amino acid ABC transporter permease [K01997]
* GBA65_06455: hypothetical protein [K01998]
* GBA65_06460: ATP-binding cassette domain-containing protein [K01995]
* GBA65_06465: ATP-binding cassette domain-containing protein [K01996]
* GBA65_16570: MBL fold metallo-hydrolase [K13075; EC 3.1.1.81]
* GBA65_16160: long-chain-fatty-acid--CoA ligase [K01897; EC 6.2.1.3]
* GBA65_16580: AMP-binding protein [K01897; EC 6.2.1.3]
* GBA65_16710: long-chain-fatty-acid--CoA ligase [K01897; EC 6.2.1.3]
* GBA65_16915: AMP-binding protein [K01897; EC 6.2.1.3]
* GBA65_02415: helix-turn-helix domain-containing protein [K10914]
* GBA65_03925: cyclic nucleotide-binding domain-containing protein [K10914]
* GBA65_14675: helix-turn-helix domain-containing protein [K10914]
* ribD (GBA65_11015): bifunctional diaminohydroxyphosphoribosylaminopyrimidine deaminase/5-amino-6-(5-phosphoribosylamino)uracil reductase RibD [K11752; EC 3.5.4.26, 1.1.1.193]
* GBA65_11795: hypothetical protein [K09936]
* GBA65_14320: EamA-like transporter family protein [K09936]
* GBA65_13870: dipeptide ABC transporter ATP-binding protein [K10823]
* GBA65_05985: ABC transporter substrate-binding protein [K02035]
* GBA65_13890: hypothetical protein [K02035]
* GBA65_13885: ABC transporter permease subunit [K02033]
* GBA65_13880: ABC transporter permease subunit [K02034]
* GBA65_17765: ABC transporter permease subunit [K02034]
* GBA65_13875: ATP-binding cassette domain-containing protein [K02031]
* secE (GBA65_05565): preprotein translocase subunit SecE [K03073]
* secG (GBA65_06625): preprotein translocase subunit SecG [K03075]
* secY (GBA65_05735): preprotein translocase subunit SecY [K03076]
* ftsY (GBA65_10900): signal recognition particle-docking protein FtsY [K03110]
* GBA65_10895: signal recognition particle protein [K03106; EC 3.6.5.4]

Compounds on the reference map, across all species:
Oxygen; Orthophosphate; Sulfate; Succinate semialdehyde; 4-Aminobutanoate; L-Noradrenaline; L-Adrenaline; L-Fucose; N-Butyryl-L-homoserine lactone; N-(3-Oxooctanoyl)homoserine lactone; N-Heptanoylhomoserine lactone; N-(3-Hydroxy-7-cis-tetradecenoyl)homoserine lactone; 2-Heptyl-3-hydroxy-quinolone; AI-2; 3',5'-Cyclic diGMP; CAI-1; N-Acyl-L-homoserine lactone; cis-11-Methyl-2-dodecenoic acid; 2-Heptyl-4(1H)-quinolone; N-(4-Coumaroyl)-L-homoserine lactone; (4S)-4-Hydroxy-5-phosphooxypentane-2,3-dione; N-(3-Hydroxybutanoyl)-L-homoserine lactone; N-Hexanoyl-L-homoserine lactone; N-(3-Oxohexanoyl)-L-homoserine lactone; N-Octanoyl-L-homoserine lactone; N-3-Hydroxyoctanoyl-L-homoserine lactone; N-3-Oxo-dodecanoyl-L-homoserine lactone; cis-2-Dodecenoic acid; AIP-1; CSP; CSP; Blp; SHP2; SHP3; cCF10; iCF10; cAD1; iAD1; ComX pheromone; PhrA pentapeptide; PhrC pentapeptide; PhrE pentapeptide; PhrF pentapeptide; PhrG pentapeptide; PhrH pentapeptide; PhrK pentapeptide; NprX peptide; PapR peptide; AIP-2; AIP-3; AIP-4; AgrD peptide; AgrD1 peptide; GBAP; R-THMF

Related pathways:
* Flagellar assembly
